inulin degradation in Paragemmobacter aquarius
Subsystem of Gemmobacter-aquarius (paromita98/RECONSTRUCTION-OF-GENOME-SCALE-METABOLIC-MODEL), a genome-scale metabolic model of Paragemmobacter aquarius. It holds 5 reactions and 1 gene.

reaction | equation | compartment | EC | gene rule | PMID
Raffinose fructohydrolase | H2O + Melitose → D-Fructose + Melibiose | cytosol | 3.2.1.26 | NZ_CP028918_1_3421865_3420162 | -
Stachyose fructohydrolase | H2O + Stachyose → D-Fructose + Manninotriose | cytosol | 3.2.1.26 | NZ_CP028918_1_3421865_3420162 | -
Sucrose 6-phosphate fructohydrolase | H2O + 6-Phosphosucrose → D-glucose-6-phosphate + D-Fructose | cytosol | 3.2.1.26 | NZ_CP028918_1_3421865_3420162 | -
sucrose alpha-glucohydrolase | H2O + Sucrose → ALPHA-D-GLUCOSE + FRUCTOSE | cytosol | 3.2.1.26, 3.2.1.48 | NZ_CP028918_1_3421865_3420162 | -
R06102 | H2O + 6-Phosphosucrose → FRUCTOSE + 6-O-phosphonato-alpha-D-glucopyranose | cytosol | 3.2.1.26 | NZ_CP028918_1_3421865_3420162 | -